Organism: Chara braunii
Source: MapMan bin assignment (PLAZA 5.0)

Subunit alpha (1):
CBR_g6337

Subunit beta (1):
CBR_g2786

MapMan bin: Amino acid metabolism > biosynthesis > shikimate family > tryptophan > anthranilate synthase heterodimer
Identifier: 4.1.5.3.1
Parent bin: Amino acid metabolism > biosynthesis > shikimate family > tryptophan
Child terms with annotated genes: Amino acid metabolism > biosynthesis > shikimate family > tryptophan > anthranilate synthase heterodimer > subunit alpha (1); Amino acid metabolism > biosynthesis > shikimate family > tryptophan > anthranilate synthase heterodimer > subunit beta (1)
